A KEGG organism pathway
Organism: Malaciobacter molluscorum (Prokaryotes > Bacteria > Campylobacterota > Malaciobacter)
Projected from a reference pathway through KEGG orthologs, so not all of it need apply to this organism.

Reaction sequence 1 (genes listed for only part of it):
Step 1: Oxaloacetate + Propanoyl-CoA <=> 2-Methylcitrate. 2-Methylcitrate + CoA <=> Propanoyl-CoA + Oxaloacetate + H2O (R00931, EC 2.3.3.5). Catalysed by 2-methylcitrate synthase: prpC (AMOL_2404).
Step 2: 2-Methylcitrate => 2-Methyl-trans-aconitate. 2-Methylcitrate <=> 2-Methyl-trans-aconitate + H2O (R11263, EC 4.2.1.117). Catalysed by 2-methylcitrate dehydratase (2-methyl-trans-aconitate forming): acnD (AMOL_2405).
Step 3: 2-Methyl-trans-aconitate <=> (Z)-But-2-ene-1,2,3-tricarboxylate (R11264, EC 5.3.3.-). Catalysed by 2-methylaconitate isomerase: prpF (AMOL_2406).
Step 4: (Z)-But-2-ene-1,2,3-tricarboxylate <=> (2S,3R)-3-Hydroxybutane-1,2,3-tricarboxylate. (2S,3R)-3-Hydroxybutane-1,2,3-tricarboxylate <=> (Z)-But-2-ene-1,2,3-tricarboxylate + H2O (R04425, EC 4.2.1.99). Catalysed by aconitate hydratase 2 / 2-methylisocitrate dehydratase: acnB (AMOL_1073).
Step 5: (2S,3R)-3-Hydroxybutane-1,2,3-tricarboxylate <=> Succinate. (2S,3R)-3-Hydroxybutane-1,2,3-tricarboxylate <=> Pyruvate + Succinate (R00409, EC 4.1.3.30). Catalysed by methylisocitrate lyase: prpB (AMOL_2403).
Step 6: Succinate => Fumarate. Reaction R02164. No gene is listed for this step.
Step 7: Fumarate => (S)-Malate. (S)-Malate <=> Fumarate + H2O (R01082, EC 4.2.1.2). Catalysed by fumarate hydratase, class I: fumA1 (AMOL_1355), fumA2 (AMOL_2569); fumarate hydratase, class II: fumC (AMOL_1353).
Step 8: (S)-Malate => Oxaloacetate. (S)-Malate + NAD+ <=> Oxaloacetate + NADH + H+ (R00342, EC 1.1.1.37). Catalysed by malate dehydrogenase: mdh (AMOL_1787). Alternatively: (S)-Malate + Quinone <=> Oxaloacetate + Hydroquinone (R00361, EC 1.1.5.4). Catalysed by malate dehydrogenase (quinone): mqo (AMOL_0558).

Further reactions:
- Propenoyl-CoA <=> 3-Hydroxypropionyl-CoA. 3-Hydroxypropionyl-CoA <=> Propenoyl-CoA + H2O (R03045, EC 4.2.1.17). Catalysed by 3-hydroxyacyl-CoA dehydrogenase / enoyl-CoA hydratase / 3-hydroxybutyryl-CoA epimerase: fadJ (AMOL_1070).
- Propanoyl-CoA <=> Propionyladenylate. Propionyladenylate + CoA <=> AMP + Propanoyl-CoA (R00926, EC 6.2.1.1). Catalysed by acetyl-CoA synthetase: AMOL_1358.
- Propionyladenylate <=> Propanoate. ATP + Propanoate <=> Diphosphate + Propionyladenylate (R01354, EC 6.2.1.1). Catalysed by acetyl-CoA synthetase: AMOL_1358.
- Propanoyl phosphate <=> Propanoyl-CoA. Propanoyl-CoA + Orthophosphate <=> Propanoyl phosphate + CoA (R00921, EC 2.3.1.8). Catalysed by phosphate acetyltransferase: pta (AMOL_0534).
- Enzyme N6-(dihydrolipoyl)lysine => Enzyme N6-(lipoyl)lysine. Enzyme N6-(dihydrolipoyl)lysine + NAD+ <=> Enzyme N6-(lipoyl)lysine + NADH + H+ (R07618, EC 1.8.1.4). Catalysed by dihydrolipoyl dehydrogenase: lpdA (AMOL_1782).
- Propanoate <=> Propanoyl phosphate. ATP + Propanoate <=> ADP + Propanoyl phosphate (R01353, EC 2.7.2.1). Catalysed by acetate kinase: ackA1 (AMOL_0533), ackA2 (AMOL_0535).
- Propenoyl-CoA => Propanoyl-CoA. Propanoyl-CoA + NADP+ <=> Propenoyl-CoA + NADPH + H+ (R00919, EC 1.3.1.-). Catalysed by acrylyl-CoA reductase (NADPH): AMOL_0040.
- Acetyl-CoA => Malonyl-CoA. ATP + Acetyl-CoA + HCO3- <=> ADP + Orthophosphate + Malonyl-CoA (R00742, EC 6.4.1.2). Catalysed by acetyl-CoA carboxylase, biotin carboxylase subunit: accC (AMOL_0063); acetyl-CoA carboxylase carboxyl transferase subunit alpha: accA (AMOL_0331); acetyl-CoA carboxylase carboxyl transferase subunit beta: accD (AMOL_0492); acetyl-CoA carboxylase biotin carboxyl carrier protein: accB (AMOL_0064).
- Succinate <=> Succinyl-CoA. ATP + Succinate + CoA <=> ADP + Orthophosphate + Succinyl-CoA (R00405, EC 6.2.1.5). Catalysed by succinyl-CoA synthetase alpha subunit: sucD (AMOL_2377); succinyl-CoA synthetase beta subunit: sucC (AMOL_2376).
- 2-Hydroxybutanoic acid <=> 2-Oxobutanoate. 2-Hydroxybutanoic acid + NAD+ <=> 2-Oxobutanoate + NADH + H+ (R01000, EC 1.1.1.27). Catalysed by L-lactate dehydrogenase: AMOL_1290.
- Methylglyoxal => Hydroxyacetone. Methylglyoxal + NADPH + H+ <=> Hydroxyacetone + NADP+ (R02528, EC 1.1.1.-). Catalysed by NADP-dependent alcohol dehydrogenase: AMOL_1918.

The pathway described above: Propanoate metabolism - Malaciobacter molluscorum
KEGG pathway amol00640
Class: Metabolism > Carbohydrate metabolism
